MapMan bin: RNA biosynthesis > RNA polymerase II-dependent transcription > transcription initiation > TFIIa basal transcription factor heterodimer > large subunit
Species: Oryza sativa ssp. indica
Database: MapMan bin assignment (PLAZA 5.0)
Identifier: 15.3.3.1.1
Parent bin: RNA biosynthesis > RNA polymerase II-dependent transcription > transcription initiation > TFIIa basal transcription factor heterodimer

Genes assigned to this bin (1):
- OsR498G0510346900.01
